Glyoxylate and dicarboxylate metabolism in Lactobacillus farciminis KCTC 3681 DSM 20184
Subsystem of AGORA2 Lactobacillus farciminis KCTC 3681 DSM 20184, a genome-scale metabolic model of Lactobacillus farciminis KCTC 3681 DSM 20184, version 2.01. It holds 3 reactions and 2 genes.
Reactions are grouped by the subsystem they have in other AGORA2 strains.

1. Phosphoglycolate Phosphatase, EC 3.1.3.18
   2-phosphonatoglycolate(3-) + H2O → glycolate + phosphate  (cytoplasm)
   Genes: FC68_RS03280

2. tartronate semialdehyde reductase irreversible
   2-Hydroxy-3-oxopropanoate + H+ + NADH → D-glycerate + NAD+  (cytoplasm)
   Genes: FC68_RS03360

3. tartronate semialdehyde reductase, NADP, EC 1.1.1.60
   2-Hydroxy-3-oxopropanoate + H+ + NADPH ⇌ D-glycerate + NADP+  (cytoplasm)
   Genes: FC68_RS03360

Genes: FC68_RS03280, FC68_RS03360